Organism: Dinoroseobacter shibae DFL 12 = DSM 16493. Proteins placed by automatic annotation (unreviewed entries).

Sub-pathway: UDP-alpha-D-glucuronate from UDP-alpha-D-glucose
Step 1 of 1: UDP-glucose 6-dehydrogenase (EC 1.1.1.22). Genes: algD (Dshi_1896, A8LNC5), ugd (Dshi_3861, A8LTM2)
  UDP-alpha-D-glucose + 2 NAD(+) + H2O = UDP-alpha-D-glucuronate + 2 NADH + 3 H(+) [RHEA:23596]

Pathway: UDP-alpha-D-glucuronate biosynthesis (nucleotide-sugar biosynthesis) in Dinoroseobacter shibae DFL 12 = DSM 16493.
